L-histidine biosynthesis in Allokutzneria albata

Class: Amino-acid biosynthesis. Proteins placed by automatic annotation (unreviewed entries).

Sub-pathway: L-histidine from 5-phospho-alpha-D-ribose 1-diphosphate
Step 1 of 9: ATP phosphoribosyltransferase (EC 2.4.2.17). Genes: hisG (SAMN04489726_0326, A0A1G9R9T7)
  1-(5-phospho-beta-D-ribosyl)-ATP + diphosphate = 5-phospho-alpha-D-ribose 1-diphosphate + ATP [RHEA:18473]
Step 2 of 9: phosphoribosyl-ATP diphosphatase (EC 3.6.1.31). Genes: hisE (SAMN04489726_0325, A0A1G9RCB2)
  1-(5-phospho-beta-D-ribosyl)-ATP + H2O = 1-(5-phospho-beta-D-ribosyl)-5'-AMP + diphosphate + H(+) [RHEA:22828]
Step 3 of 9: phosphoribosyl-AMP cyclohydrolase (EC 3.5.4.19); phosphoribosyl-ATP diphosphatase (EC 3.6.1.31). Genes: hisI (SAMN04489726_3868, A0A1G9WXF0)
  1-(5-phospho-beta-D-ribosyl)-5'-AMP + H2O = 1-(5-phospho-beta-D-ribosyl)-5-[(5-phospho-beta-D-ribosylamino)methylideneamino]imidazole-4-carboxamide [RHEA:20049]
  1-(5-phospho-beta-D-ribosyl)-ATP + H2O = 1-(5-phospho-beta-D-ribosyl)-5'-AMP + diphosphate + H(+) [RHEA:22828]
Step 4 of 9: 1-(5-phosphoribosyl)-5-[(5-phosphoribosylamino)methylideneamino]imidazole-4-carboxamide isomerase (EC 5.3.1.16). Genes: hisA (SAMN04489726_3872, A0A1G9WY83)
  1-(5-phospho-beta-D-ribosyl)-5-[(5-phospho-beta-D-ribosylamino)methylideneamino]imidazole-4-carboxamide = 5-[(5-phospho-1-deoxy-D-ribulos-1-ylimino)methylamino]-1-(5-phospho-beta-D-ribosyl)imidazole-4-carboxamide [RHEA:15469]
Step 5 of 9: imidazole glycerol-phosphate synthase (EC 4.3.2.10). Genes: hisF (SAMN04489726_3870, A0A1G9WYL1)
  5-[(5-phospho-1-deoxy-D-ribulos-1-ylimino)methylamino]-1-(5-phospho-beta-D-ribosyl)imidazole-4-carboxamide + L-glutamine = D-erythro-1-(imidazol-4-yl)glycerol 3-phosphate + 5-amino-1-(5-phospho-beta-D-ribosyl)imidazole-4-carboxamide + L-glutamate + H(+) [RHEA:24793]
Step 5 of 9: imidazole glycerol-phosphate synthase (EC 4.3.2.10); glutaminase (EC 3.5.1.2). Genes: hisH (SAMN04489726_3873, A0A1G9WXU7)
  5-[(5-phospho-1-deoxy-D-ribulos-1-ylimino)methylamino]-1-(5-phospho-beta-D-ribosyl)imidazole-4-carboxamide + L-glutamine = D-erythro-1-(imidazol-4-yl)glycerol 3-phosphate + 5-amino-1-(5-phospho-beta-D-ribosyl)imidazole-4-carboxamide + L-glutamate + H(+) [RHEA:24793]
  L-glutamine + H2O = L-glutamate + NH4(+) [RHEA:15889]
Step 6 of 9: imidazoleglycerol-phosphate dehydratase (EC 4.2.1.19). Genes: hisB (SAMN04489726_3881, A0A1G9WZ80)
  D-erythro-1-(imidazol-4-yl)glycerol 3-phosphate = 3-(imidazol-4-yl)-2-oxopropyl phosphate + H2O [RHEA:11040]
Step 7 of 9: histidinol-phosphate transaminase (EC 2.6.1.9). Genes: hisC (SAMN04489726_3882, A0A1G9WY72)
  L-histidinol phosphate + 2-oxoglutarate = 3-(imidazol-4-yl)-2-oxopropyl phosphate + L-glutamate [RHEA:23744]
Step 8 of 9: histidinol-phosphatase (EC 3.1.3.15); inositol-phosphate phosphatase (EC 3.1.3.25). Genes: SAMN04489726_6590 (A0A1H0BC67)
  L-histidinol phosphate + H2O = L-histidinol + phosphate [RHEA:14465]
  a myo-inositol phosphate + H2O = myo-inositol + phosphate [RHEA:24056]
Step 9 of 9: histidinol dehydrogenase (EC 1.1.1.23). Genes: hisD (SAMN04489726_3883, A0A1G9WYJ0)
  L-histidinol + 2 NAD(+) + H2O = L-histidine + 2 NADH + 3 H(+) [RHEA:20641]
